Organism: Galdieria sulphuraria
Source: MapMan bin assignment (Mercator4 X4, Ensembl Plants 39)

Genes assigned to this bin (1):
- Gasu_10430 (phosphatidylserine synthase 2)

MapMan bin: RNA processing > RNA modification > rRNA/tRNA methylation > TRM61-TRM6 tRNA adenosine-methyltransferase complex > TRM6 component
Identifier: 16.7.7.7.2
Parent bin: RNA processing > RNA modification > rRNA/tRNA methylation > TRM61-TRM6 tRNA adenosine-methyltransferase complex
